Pentose phosphate pathway in Hymenobacter daecheongensis DSM 21074

Class: Carbohydrate degradation. Proteins placed by automatic annotation (unreviewed entries).

Sub-pathway: D-glyceraldehyde 3-phosphate and beta-D-fructose 6-phosphate from D-ribose 5-phosphate and D-xylulose 5-phosphate (non-oxidative stage)
Step 2 of 3: transaldolase (EC 2.2.1.2). Genes: tal (SAMN02745146_1717, A0A1M6EK33), tal (SAMN02745146_2703, A0A1M6HYG6)
  D-sedoheptulose 7-phosphate + D-glyceraldehyde 3-phosphate = D-erythrose 4-phosphate + beta-D-fructose 6-phosphate [RHEA:17053]
